Ribosome - Myotis daubentonii (Daubenton's bat)
KEGG pathway mdt03010
Organism: Myotis daubentonii (Daubenton's bat) (Eukaryotes > Animals > Mammals > Chiroptera)
Derived from the reference map by orthology, which does not show that the pathway is active here.
Class: Genetic Information Processing > Translation

[Genes]
- 132234015: 18S ribosomal RNA [K01979]
- 132234017: 18S ribosomal RNA [K01979]
- 132233895: 5.8S ribosomal RNA [K01986]
- MRPL1 (132217467): large subunit ribosomal protein L1 [K02863]
- 132219185: large subunit ribosomal protein L1 [K02863]
- MRPL10 (132218902): large subunit ribosomal protein L10 [K02864]
- RPL10A (132237422): large subunit ribosomal protein L10Ae [K02865]
- 132218766: large subunit ribosomal protein L10e [K02866]
- RPL10 (132225181): large subunit ribosomal protein L10e [K02866]
- RPL10L (132226496): large subunit ribosomal protein L10e [K02866]
- 132236175: large subunit ribosomal protein L10e [K02866]
- MRPL11 (132241372): large subunit ribosomal protein L11 [K02867]
- 132231479: large subunit ribosomal protein L11e [K02868]
- RPL11 (132231541): large subunit ribosomal protein L11e [K02868]
- RPL13 (132217064): large subunit ribosomal protein L13e [K02873]
- MRPL14 (132237282): large subunit ribosomal protein L14 [K02874]
- RPL14 (132215738): large subunit ribosomal protein L14e [K02875]
- 132242630: large subunit ribosomal protein L14e [K02875]
- MRPL15 (132219557): large subunit ribosomal protein L15 [K02876]
- RPL15 (132215609): large subunit ribosomal protein L15e [K02877]
- MRPL16 (132241117): large subunit ribosomal protein L16 [K02878]
- MRPL17 (132240924): large subunit ribosomal protein L17 [K02879]
- MRPL18 (132236729): large subunit ribosomal protein L18 [K02881]
- RPL18A (132234822): large subunit ribosomal protein L18Ae [K02882]
- 132227544: large ribosomal subunit protein eL18 [K02883]
- RPL19 (132218935): large subunit ribosomal protein L19e [K02885]
- MRPL2 (132237306): large subunit ribosomal protein L2 [K02886]
- MRPL20 (132231786): large subunit ribosomal protein L20 [K02887]
- MRPL21 (132241307): large subunit ribosomal protein L21 [K02888]
- 132214266: large ribosomal subunit protein eL21-like [K02889]
- MRPL22 (132235897): large subunit ribosomal protein L22 [K02890]
- RPL22L1 (132230102): large subunit ribosomal protein L22e [K02891]
- RPL22 (132231748): large subunit ribosomal protein L22e [K02891]
- MRPL23 (132241618): large subunit ribosomal protein L23 [K02892]
- 132216147: large ribosomal subunit protein uL23-like [K02893]
- RPL23 (132218928): large subunit ribosomal protein L23e [K02894]
- MRPL24 (132220749): large subunit ribosomal protein L24 [K02895]
- RPL24 (132230479): large subunit ribosomal protein L24e [K02896]
- 132232462: large subunit ribosomal protein L24e [K02896]
- 132212736: large ribosomal subunit protein uL24-like [K02898]
- RPL26 (132218027): large ribosomal subunit protein uL24 [K02898]
- 132226156: large ribosomal subunit protein uL24-like [K02898]
- 132226772: LOW QUALITY PROTEIN: large ribosomal subunit protein uL24-like [K02898]
- RPL26L1 (132235970): LOW QUALITY PROTEIN: ribosomal protein uL24-like [K02898]
- MRPL27 (132218837): large subunit ribosomal protein L27 [K02899]
- 132215568: large ribosomal subunit protein uL15-like [K02900]
- 132234282: large ribosomal subunit protein uL15-like [K02900]
- RPL27 (132218699): large subunit ribosomal protein L27e [K02901]
- MRPL28 (132232843): large subunit ribosomal protein L28 [K02902]
- RPL28 (132216061): large subunit ribosomal protein L28e [K02903]
- 132230435: large subunit ribosomal protein L28e [K02903]
- 132226584: large ribosomal subunit protein eL29-like [K02905]
- MRPL3 (132215567): large subunit ribosomal protein L3 [K02906]
- MRPL30 (132221254): large subunit ribosomal protein L30 [K02907]
- RPL30 (132219690): large subunit ribosomal protein L30e [K02908]
- 132234594: large subunit ribosomal protein L30e [K02908]
- RPL31 (132212966): large ribosomal subunit protein eL31 isoform X1 [K02910]
- 132236094: large ribosomal subunit protein eL31-like [K02910]
- MRPL32 (132211155): large subunit ribosomal protein L32 [K02911]
- 132212722: large ribosomal subunit protein eL32-like [K02912]
- RPL32 (132215443): large ribosomal subunit protein eL32 [K02912]
- 132226825: large ribosomal subunit protein eL32-like [K02912]
- MRPL33 (132213520): large subunit ribosomal protein L33 [K02913]
- MRPL34 (132234850): large subunit ribosomal protein L34 [K02914]
- 132214291: large ribosomal subunit protein eL34-like [K02915]
- RPL34 (132214653): large ribosomal subunit protein eL34 [K02915]
- MRPL35 (132213133): large subunit ribosomal protein L35 [K02916]
- RPL35 (132212380): large subunit ribosomal protein L35e [K02918]
- 132225869: large subunit ribosomal protein L35e [K02918]
- MRPL36 (132233642): large subunit ribosomal protein L36 [K02919]
- RPL36 (132235149): large subunit ribosomal protein L36e [K02920]
- 132239707: large subunit ribosomal protein L36e [K02920]
- 132219022: 60S ribosomal protein L37a-like [K02921]
- 132221864: large subunit ribosomal protein L37e [K02922]
- RPL37 (132233736): large subunit ribosomal protein L37e [K02922]
- RPL3 (132226941): large subunit ribosomal protein L3e [K02925]
- RPL3L (132232919): large subunit ribosomal protein L3e [K02925]
- 132228097: polyubiquitin-like [K02927]
- 132228485: ubiquitin-ribosomal protein eL40 fusion protein-like [K02927]
- RPL36AL (132212974): ribosomal protein eL42-like [K02929]
- 132233828: large ribosomal subunit protein eL42-like [K02929]
- RPL6 (132222049): large subunit ribosomal protein L6e [K02934]
- MRPL12 (132219209): large subunit ribosomal protein L7/L12 [K02935]
- RPL7A (132212541): large subunit ribosomal protein L7Ae [K02936]
- RPL7 (132220017): large subunit ribosomal protein L7e [K02937]
- RPL8 (132219879): large subunit ribosomal protein L8e [K02938]
- MRPL9 (132220376): large subunit ribosomal protein L9 [K02939]
- 132217160: large ribosomal subunit protein uL6-like [K02940]
- RPLP0 (132222134): large subunit ribosomal protein LP0 [K02941]
- 132240626: large subunit ribosomal protein LP0 [K02941]
- 132217942: large ribosomal subunit protein P1-like [K02942]
- 132233444: large ribosomal subunit protein P1-like [K02942]
- RPLP1 (132235128): large ribosomal subunit protein P1 [K02942]
- RPLP2 (132241605): large subunit ribosomal protein LP2 [K02943]
- RPS10 (132237442): small subunit ribosomal protein S10e [K02947]
- MRPS11 (132222844): small subunit ribosomal protein S11 [K02948]
- 132225874: small subunit ribosomal protein S11 [K02948]
- RPS11 (132216234): small subunit ribosomal protein S11e [K02949]
- MRPS12 (132216923): small subunit ribosomal protein S12 [K02950]
- 132229401: small subunit ribosomal protein S13e [K02953]
- RPS13 (132241014): small subunit ribosomal protein S13e [K02953]
- MRPS14 (132220772): small subunit ribosomal protein S14 [K02954]
- RPS14 (132235874): small subunit ribosomal protein S14e [K02955]
- MRPS15 (132231306): small subunit ribosomal protein S15 [K02956]
- RPS15A (132233125): small ribosomal subunit protein uS8 [K02957]
- RPS15 (132235279): small subunit ribosomal protein S15e [K02958]
- MRPS16 (132214829): small subunit ribosomal protein S16 [K02959]
- MRPS17 (132233140): small subunit ribosomal protein S17 [K02961]
- RPS17 (132223069): small subunit ribosomal protein S17e [K02962]
- MRPS18C (132216902): small subunit ribosomal protein S18 [K02963]
- MRPS18A (132237291): small subunit ribosomal protein S18 [K02963]
- RPS18 (132237476): small subunit ribosomal protein S18e [K02964]
- 132241083: small subunit ribosomal protein S18e [K02964]
- 132212477: small subunit ribosomal protein S19e [K02966]
- RPS19 (132216797): small subunit ribosomal protein S19e [K02966]
- MRPS2 (132211748): small subunit ribosomal protein S2 [K02967]
- 132217454: small subunit ribosomal protein S20e [K02969]
- RPS20 (132220180): small subunit ribosomal protein S20e [K02969]
- MRPS21 (132220962): small subunit ribosomal protein S21 [K02970]
- RPS21 (132239163): small subunit ribosomal protein S21e [K02971]
- RPS23 (132233459): small subunit ribosomal protein S23e [K02973]
- 132211905: small ribosomal subunit protein eS24-like [K02974]
- 132219945: small ribosomal subunit protein eS24-like [K02974]
- 132231512: small ribosomal subunit protein eS24-like [K02974]
- 132237127: small ribosomal subunit protein eS24-like [K02974]
- 132242210: small ribosomal subunit protein eS24-like [K02974]
- RPS27A (132213357): ubiquitin-small subunit ribosomal protein S27Ae [K02977]
- 132215157: ubiquitin-small subunit ribosomal protein S27Ae [K02977]
- 132225066: small ribosomal subunit protein eS27-like [K02978]
- RPS27L (132235964): ribosomal protein eS27-like isoform X1 [K02978]
- 132217340: small ribosomal subunit protein eS28-like [K02979]
- 132233360: small ribosomal subunit protein eS28-like [K02979]
- RPS28 (132234676): small ribosomal subunit protein eS28 [K02979]
- 132234955: small ribosomal subunit protein eS28-like [K02979]
- 132211926: small ribosomal subunit protein uS14-like [K02980]
- RPS29 (132213017): small ribosomal subunit protein uS14 [K02980]
- 132219905: small ribosomal subunit protein uS14-like [K02980]
- 132223345: small ribosomal subunit protein uS14-like [K02980]
- 132232487: small ribosomal subunit protein uS14-like [K02980]
- 132232741: small ribosomal subunit protein uS14-like [K02980]
- 132217570: small ribosomal subunit protein uS5-like [K02981]
- RPS2 (132232923): small ribosomal subunit protein uS5 [K02981]
- 132239296: small ribosomal subunit protein uS5-like [K02981]
- FAU (132241442): small subunit ribosomal protein S30e [K02983]
- 132242713: small subunit ribosomal protein S30e [K02983]
- 132223246: small subunit ribosomal protein S3Ae [K02984]
- RPS3A (132235470): small subunit ribosomal protein S3Ae [K02984]
- 132223006: small subunit ribosomal protein S3e [K02985]
- RPS3 (132240786): small subunit ribosomal protein S3e [K02985]
- RPS4X (132224828): small ribosomal subunit protein eS4, X isoform [K02987]
- MRPS5 (132213074): small subunit ribosomal protein S5 [K02988]
- RPS5 (132216429): small subunit ribosomal protein S5e [K02989]
- MRPS6 (132229850): small subunit ribosomal protein S6 [K02990]
- RPS6 (132211884): small subunit ribosomal protein S6e [K02991]
- MRPS7 (132219089): small subunit ribosomal protein S7 [K02992]
- RPS7 (132213676): small subunit ribosomal protein S7e [K02993]
- 132211422: small subunit ribosomal protein S8e [K02995]
- RPS8 (132231220): small subunit ribosomal protein S8e [K02995]
- MRPS9 (132212988): small subunit ribosomal protein S9 [K02996]
- RPS9 (132216530): small subunit ribosomal protein S9e [K02997]
- RACK1 (132234581): (RefSeq) small ribosomal subunit protein RACK1 [K14753]
- MRPL58 (132219075): peptidyl-tRNA hydrolase ICT1 (large subunit ribosomal protein L58) [K15033; EC 3.1.1.29]
- AURKAIP1 (132231795): aurora kinase A-interacting protein (small subunit ribosomal protein S38) [K16830]
- MRPS22 (132215510): small subunit ribosomal protein S22 [K17401]
- MRPS23 (132218404): small subunit ribosomal protein S23 [K17402]
- MRPS24 (132211250): small subunit ribosomal protein S24 [K17403]
- MRPS25 (132215463): small subunit ribosomal protein S25 [K17404]
- MRPS25 (132226292): small subunit ribosomal protein S25 [K17404]
- MRPS26 (132239424): small subunit ribosomal protein S26 [K17405]
- 132228311: small subunit ribosomal protein S27 [K17406]
- MRPS27 (132233547): small subunit ribosomal protein S27 [K17406]
- MRPS28 (132219924): small subunit ribosomal protein S28 [K17407]
- DAP3 (132221167): small subunit ribosomal protein S29 [K17408]
- MRPS30 (132233697): small subunit ribosomal protein S30 [K17409]
- MRPS31 (132228317): small subunit ribosomal protein S31 [K17410]
- MRPS33 (132242841): small ribosomal subunit protein mS33 [K17411]
- MRPS34 (132232910): small subunit ribosomal protein S34 [K17412]
- MRPS35 (132227413): small subunit ribosomal protein S35 [K17413]
- 132215614: small subunit ribosomal protein S36 [K17414]
- KGD4 (132233569): small subunit ribosomal protein S36 [K17414]
- MRPL37 (132231039): large subunit ribosomal protein L37 [K17418]
- MRPL38 (132219115): large subunit ribosomal protein L38 [K17419]
- MRPL39 (132230008): large subunit ribosomal protein L39 [K17420]
- MRPL43 (132214246): large subunit ribosomal protein L43 [K17424]
- MRPL44 (132238287): large subunit ribosomal protein L44 [K17425; EC 3.1.26.-]
- MRPL46 (132222843): large subunit ribosomal protein L46 [K17427]
- MRPL47 (132230134): large subunit ribosomal protein L47 [K17428]
- MRPL48 (132240812): large subunit ribosomal protein L48 [K17429]
- MRPL49 (132241441): large subunit ribosomal protein L49 [K17430]
- MRPL50 (132212218): large subunit ribosomal protein L50 [K17431]
- MRPL51 (132227193): large subunit ribosomal protein L51 [K17432]
- MRPL52 (132240269): large subunit ribosomal protein L52 [K17433]
- MRPL54 (132235197): large subunit ribosomal protein L54 [K17435]
- MRPL55 (132234636): large subunit ribosomal protein L55 [K17436]
- PTCD3 (132213130): pentatricopeptide repeat domain-containing protein 3 (small subunit ribosomal protein S39) [K17659]
